Receptor: NRXN1
Organism: Pan troglodytes

Ligands in cell-cell communication lists:
1. ADGRL1: listed by ConnectomeDB2025; inferred from the human pair; PMID 22262843
2. CBLN1: listed by ConnectomeDB2025; inferred from the human pair; PMID 20537373
3. CBLN2: listed by ConnectomeDB2025; inferred from the human pair; PMID 36205393
4. CLSTN3: listed by ConnectomeDB2025; inferred from the human pair; PMID 32434929
5. DAG1: listed by ConnectomeDB2025; inferred from the human pair; PMID 25157101
6. LRRTM1: listed by ConnectomeDB2025; inferred from the human pair; PMID 20519524, 30262834
7. LRRTM2: listed by ConnectomeDB2025; inferred from the human pair; PMID 20064387, 20064388, 20519524, 21424692, 30262834
8. LRRTM3: listed by ConnectomeDB2025; inferred from the human pair; PMID 26776509
9. LRRTM4: listed by ConnectomeDB2025; inferred from the human pair; PMID 23911103
10. NLGN1: listed by ConnectomeDB2025; inferred from the human pair; PMID 14522992, 16242404, 8576240
11. NLGN2: listed by ConnectomeDB2025; inferred from the human pair; PMID 16242404, 21424692, 8576240
12. NLGN3: listed by ConnectomeDB2025; inferred from the human pair; PMID 8576240
13. NLGN4X: listed by ConnectomeDB2025; inferred from the human pair; PMID 20543817
14. NXPH1: listed by ConnectomeDB2025; inferred from the human pair; PMID 31566781, 8699246, 9856994
15. NXPH3: listed by ConnectomeDB2025; inferred from the human pair; PMID 31566781, 9856994
16. TAFA1: listed by ConnectomeDB2025; inferred from the human pair; PMID 32706374
17. TAFA2: listed by ConnectomeDB2025; inferred from the human pair; PMID 32706374
18. TAFA3: listed by ConnectomeDB2025; inferred from the human pair; PMID 32706374
19. TAFA4: listed by ConnectomeDB2025; inferred from the human pair; PMID 32706374